EMBL GEMs Bradyrhizobium valentinum LmjM3: Other Amino Acid Metabolism
Organism: Bradyrhizobium valentinum LmjM3
3 reactions and 6 genes.
The model file names no subsystems; reactions are grouped by the subsystem or pathway that their identifiers have in BiGG, VMH, KEGG or MetaCyc, so a group may be only a fragment of its pathway.

1. Amidase, EC 3.5.1.4
   H2O + Acetamide => Acetate + Ammonium  (cytosol)
   Genes: WP_057851605.1 or WP_057854054.1

2. Choline dehydrogenase, EC 1.1.1.1
   Choline + Nicotinamide adenine dinucleotide => Betaine aldehyde + H+ + Nicotinamide adenine dinucleotide - reduced  (cytosol)
   Genes: WP_057848482.1 or WP_057850319.1

3. D amino acid oxidase, EC 1.4.3.3
   D-Alanine + H2O + O2 => Hydrogen peroxide + Ammonium + Pyruvate  (cytosol)
   Genes: WP_057852855.1 or WP_057854960.1